A KEGG organism pathway
Organism: Bradyrhizobium cosmicum (Prokaryotes > Bacteria > Alphaproteobacteria > Bradyrhizobium)
Derived from the reference map by orthology, which does not show that the pathway is active here.

Reaction sequence 1
1) UDP-glucose => UDP-glucuronate. UDP-glucose + H2O + 2 NAD+ <=> UDP-glucuronate + 2 NADH + 2 H+ (R00286, EC 1.1.1.22). Catalysed by UDPglucose 6-dehydrogenase: ugdH (S23_56400), ugdH (S23_66640).
2) UDP-glucuronate <=> UDP-D-galacturonate (R01385, EC 5.1.3.6). Catalysed by UDP-glucuronate 4-epimerase: lspL (S23_23350), lspL (S23_56420).

Further reactions
* L-Gulonate <=> L-Gulono-1,4-lactone. L-Gulono-1,4-lactone + H2O <=> L-Gulonate (R02933, EC 3.1.1.17). Catalysed by gluconolactonase: S23_45340, S23_50560, S23_16070, S23_18910, S23_51800, S23_51880.
* L-Galactose => L-Galactono-1,4-lactone. L-Galactose + NAD+ <=> L-Galactono-1,4-lactone + NADH + H+ (R07675, EC 1.1.1.122). Catalysed by D-threo-aldose 1-dehydrogenase: S23_66950.
* D-Glucuronolactone <=> D-Glucarate. D-Glucuronolactone + NAD+ + 2 H2O <=> D-Glucarate + NADH + H+ (R02957, EC 1.2.1.3). Catalysed by aldehyde dehydrogenase (NAD+): S23_62250, S23_51810, S23_06870.
* D-Glucarate <=> 5-Dehydro-4-deoxy-D-glucarate. D-Glucarate <=> 5-Dehydro-4-deoxy-D-glucarate + H2O (R02752, EC 4.2.1.40). Catalysed by glucarate dehydratase: gudD (S23_23770).
* 5-Dehydro-4-deoxy-D-glucarate <=> 2,5-Dioxopentanoate. 5-Dehydro-4-deoxy-D-glucarate <=> 2,5-Dioxopentanoate + H2O + CO2 (R02279, EC 4.2.1.41). Catalysed by 5-dehydro-4-deoxyglucarate dehydratase: S23_23780.
* 2,5-Dioxopentanoate <=> 2-Oxoglutarate. 2,5-Dioxopentanoate + NADP+ + H2O <=> 2-Oxoglutarate + NADPH + H+ (R00264, EC 1.2.1.3). Catalysed by aldehyde dehydrogenase (NAD+): S23_62250, S23_51810, S23_06870.
* D-Glucarate <=> 2-Dehydro-3-deoxy-D-glucarate. D-Glucarate <=> 2-Dehydro-3-deoxy-D-glucarate + H2O (R08056, EC 4.2.1.40). Catalysed by glucarate dehydratase: gudD.
* 2-Dehydro-3-deoxy-L-arabinonate <=> 2,5-Dioxopentanoate. 2-Dehydro-3-deoxy-L-arabinonate <=> 2,5-Dioxopentanoate + H2O (R02278, EC 4.2.1.43). Catalysed by 2-keto-3-deoxy-L-arabinonate dehydratase: S23_65840.
* D-Galacturonate => D-Galactaro-1,5-lactone. D-Galacturonate + NAD+ <=> D-Galactaro-1,5-lactone + NADH + H+ (R10841, EC 1.1.1.203). Catalysed by uronate dehydrogenase: S23_51790.
* D-Galactarate <=> 5-Dehydro-4-deoxy-D-glucarate. D-Galactarate <=> 5-Dehydro-4-deoxy-D-glucarate + H2O (R05608, EC 4.2.1.42). Catalysed by galactarate dehydratase: garD (S23_23750).

Name of this pathway: Ascorbate and aldarate metabolism - Bradyrhizobium cosmicum
KEGG pathway brs00053
Class: Metabolism > Carbohydrate metabolism

Modules complete in this genome
* UDP-GlcA/GalA biosynthesis, UDP-Glc => UDP-GlcA => UDP-GalA (M00999)
